MapMan bin: Photosynthesis > photophosphorylation > ATP synthase complex > assembly > assembly factor (BFA1)
Species: Lupinus albus
Database: MapMan bin assignment (PLAZA 5.0)
Identifier: 1.1.9.3.2
Parent bin: Photosynthesis > photophosphorylation > ATP synthase complex > assembly

Genes assigned to this bin (1):
- Lalb_Chr02g0159111
